RNA polymerase in Piscirickettsia salmonis LF-89 ATCC VR-1361

Genome GCF_000300295.4 (Gammaproteobacteria); 7 of 16 orthologous groups present.

- RpoB, DNA-directed RNA polymerase, beta subunit/140 kD subunit (COG0085): PSLF89_RS32115 (WP_017378037.1, 1358 aa)
- RpoC, DNA-directed RNA polymerase, beta' subunit/160 kD subunit (COG0086): PSLF89_RS32110 (WP_017378036.1, 1402 aa)
- RpoD, DNA-directed RNA polymerase, sigma subunit (sigma70/sigma32) (COG0568): PSLF89_RS07865 (WP_027242698.1, 286 aa), PSLF89_RS21715 (WP_087910659.1, 315 aa), PSLF89_RS22625 (WP_017376026.1, 623 aa), PSLF89_RS25070 (WP_017377573.1, 349 aa)
- RpoE, DNA-directed RNA polymerase specialized sigma subunit, sigma24 family (COG1595): PSLF89_RS27655 (WP_269465355.1, 193 aa)
- RpoN, DNA-directed RNA polymerase specialized sigma subunit, sigma54 homolog (COG1508): PSLF89_RS29980 (WP_017376366.1, 462 aa)
- RpoZ, DNA-directed RNA polymerase, subunit K/omega (COG1758): PSLF89_RS28810 (WP_016210310.1, 68 aa)
- FliA, DNA-directed RNA polymerase specialized sigma subunit (COG1191): PSLF89_RS25405 (WP_017377133.1, 240 aa)
Not found in this genome: RpoA (COG0202), RpoE (COG3343), RpoEps (COG5503), RpoF (COG1460), RPB5 (COG2012), RPB7 (COG1095), RPB9 (COG1594), RPB11 (COG1761), RPC10 (COG1996)
